Organism: Lonicera japonica
Source: MapMan bin assignment (PLAZA 5.0)

Genes assigned to this bin (1):
- Lj3A886T38

MapMan bin: Protein modification > acetylation > N-terminal acetylase (NAA60)
Identifier: 18.2.7
Parent bin: Protein modification > acetylation
